A KEGG organism pathway
Organism: Gymnodraco acuticeps (Eukaryotes > Animals > Fishes > other Teleostei)
Projected from a reference pathway through KEGG orthologs, so not all of it need apply to this organism.

[Reactions]
2-Oxo-3-hydroxy-4-phosphobutanoate <=> O-Phospho-4-hydroxy-L-threonine. O-Phospho-4-hydroxy-L-threonine + 2-Oxoglutarate <=> 2-Oxo-3-hydroxy-4-phosphobutanoate + L-Glutamate (R05085, EC 2.6.1.52). Catalysed by phosphoserine aminotransferase: psat1 (117560939).
Pyridoxine phosphate => Pyridoxal phosphate. Pyridoxine phosphate + Oxygen <=> Hydrogen peroxide + Pyridoxal phosphate (R00278, EC 1.4.3.5). Catalysed by pyridoxamine 5'-phosphate oxidase: pnpo (117547080).
Pyridoxal phosphate => Pyridoxal. Pyridoxal phosphate + H2O <=> Pyridoxal + Orthophosphate (R00173, EC 3.1.3.74). Catalysed by pyridoxal phosphatase: pdxp (117560613); pyridoxal phosphate phosphatase PHOSPHO2: phospho2 (117549024).
Pyridoxine <=> Pyridoxal. Pyridoxine + Oxygen <=> Pyridoxal + Hydrogen peroxide (R01711, EC 1.4.3.5). Catalysed by pyridoxamine 5'-phosphate oxidase: pnpo.
Pyridoxine phosphate => Pyridoxine. Pyridoxine + Orthophosphate <=> Pyridoxine phosphate + H2O (R01911, EC 3.1.3.74). Catalysed by pyridoxal phosphatase: pdxp; pyridoxal phosphate phosphatase PHOSPHO2: phospho2.
Pyridoxamine phosphate => Pyridoxal phosphate. Pyridoxamine phosphate + H2O + Oxygen <=> Pyridoxal phosphate + Ammonia + Hydrogen peroxide (R00277, EC 1.4.3.5). Catalysed by pyridoxamine 5'-phosphate oxidase: pnpo.
Pyridoxamine <=> Pyridoxal. Pyridoxamine + H2O + Oxygen <=> Pyridoxal + Ammonia + Hydrogen peroxide (R01710, EC 1.4.3.5). Catalysed by pyridoxamine 5'-phosphate oxidase: pnpo.
Pyridoxamine phosphate => Pyridoxamine. Pyridoxamine + Orthophosphate <=> Pyridoxamine phosphate + H2O (R02494, EC 3.1.3.74). Catalysed by pyridoxal phosphatase: pdxp; pyridoxal phosphate phosphatase PHOSPHO2: phospho2.

The pathway described above: Vitamin B6 metabolism - Gymnodraco acuticeps
KEGG pathway gacu00750
Class: Metabolism > Metabolism of cofactors and vitamins
